Organism: Rattus norvegicus (translated from human by orthology)

Regulation collected from pathway and interaction resources:
- Pim1 (Serine/threonine-protein kinase pim-1) acts on [this gene product] [SIGNOR, iPTMnet; PMID 10931201]
- E2f4 regulates transcription of [this gene product] [HTRIdb; PMID 17531812]
- Binding partners, no direction known: Cir1 [HINT, Lit-BM-17; PMID 15652350, 33961781]; U2af1 [HPRD, Lit-BM-17; PMID 15474994]

Target: Rp9
Identifier: A0A8I6A7C2